Hypericibacter-adhaerens (paromita98/RECONSTRUCTION-OF-GENOME-SCALE-METABOLIC-MODEL): 8-amino-7-oxononanoate biosynthesis I
Organism: Hypericibacter adhaerens
58 reactions and 18 genes.

1. 6-Carboxyhexanoyl-CoA:L-alanine C-carboxyhexanoyltransferase (decarboxylating) (rxn02297_c0), EC 2.3.1.47
   H+ + L-Alanine + Pimeloyl-CoA → CO2 + CoA + 8-Amino-7-oxononanoate  (cytosol)
   Genes: NZ_CP042582_1_1117429_1118562 or NZ_CP042582_1_2678532_2679731

2. Dodecanoyl-[acyl-carrier protein]:malonyl-CoA C-acyltransferase(decarboxylating, oxoacyl- and enoyl-reducing) (rxn05324_c0), EC 2.3.1.86
   H+ + NADH + (2E)-Dodecenoyl-[acp] → NAD + Dodecanoyl-ACP  (cytosol)
   Genes: NZ_CP042582_1_1697096_1695576 or NZ_CP042582_1_1995473_1993839 or NZ_CP042582_1_2421667_2423262 or NZ_CP042582_1_289610_288066 or NZ_CP042582_1_3287269_3285674 or NZ_CP042582_1_4193535_4194311 or NZ_CP042582_1_4995552_4996958 or NZ_CP042582_1_5306979_5308640 or NZ_CP042582_1_5761636_5760167 or NZ_CP042582_1_972884_972138

3. dodecanoyl-[acyl-carrier-protein]:malonyl-[acyl-carrier-protein] C-acyltransferase (decarboxylating) (rxn05345_c0), EC 2.3.1.179, 2.3.1.41
   H+ + Dodecanoyl-ACP + Malonyl-acyl-carrierprotein- → CO2 + 3-oxotetradecanoyl-acp + ACP  (cytosol)
   Genes: NZ_CP042582_1_1431683_1432903 or NZ_CP042582_1_1697096_1695576 or NZ_CP042582_1_1912741_1911539 or NZ_CP042582_1_1995473_1993839 or NZ_CP042582_1_2421667_2423262 or NZ_CP042582_1_289610_288066 or NZ_CP042582_1_3019365_3018400 or NZ_CP042582_1_3287269_3285674 or NZ_CP042582_1_3325721_3324504 or NZ_CP042582_1_3498466_3497210 or NZ_CP042582_1_4995552_4996958 or NZ_CP042582_1_5306979_5308640 or NZ_CP042582_1_5761636_5760167

4. (3R)-3-Hydroxytetradecanoyl-[acyl-carrier-protein]:NADP+ oxidoreductase (rxn05342_c0), EC 2.3.1.86
   NADP + HMA ⇌ H+ + NADPH + 3-oxotetradecanoyl-acp  (cytosol)
   Genes: NZ_CP042582_1_1697096_1695576 or NZ_CP042582_1_1995473_1993839 or NZ_CP042582_1_2421667_2423262 or NZ_CP042582_1_289610_288066 or NZ_CP042582_1_3287269_3285674 or NZ_CP042582_1_3499693_3498959 or NZ_CP042582_1_4995552_4996958 or NZ_CP042582_1_5306979_5308640 or NZ_CP042582_1_5761636_5760167

5. (3R)-3-Hydroxybutanoyl-[acyl-carrier-protein] hydro-lyase (rxn05329_c0), EC 4.2.1.59, 4.2.1.58, 4.2.1.60, 4.2.1.61
   (R)-3-Hydroxybutanoyl-[acyl-carrier protein] → H2O + But-2-enoyl-[acyl-carrier protein]  (cytosol)

6. Butyryl-[acyl-carrier protein]:malonyl-CoA C-acyltransferase(decarboxylating, oxoacyl- and enoyl-reducing) (rxn05322_c0), EC 2.3.1.86
   H+ + NADH + But-2-enoyl-[acyl-carrier protein] → NAD + Butyryl-ACP  (cytosol)
   Genes: NZ_CP042582_1_1697096_1695576 or NZ_CP042582_1_1995473_1993839 or NZ_CP042582_1_2421667_2423262 or NZ_CP042582_1_289610_288066 or NZ_CP042582_1_3287269_3285674 or NZ_CP042582_1_4193535_4194311 or NZ_CP042582_1_4995552_4996958 or NZ_CP042582_1_5306979_5308640 or NZ_CP042582_1_5761636_5760167 or NZ_CP042582_1_972884_972138

7. butyryl-[acyl-carrier protein]:malonyl-[acyl-carrier-protein] C-acyltransferase (decarboxylating) (rxn05346_c0), EC 2.3.1.179, 2.3.1.41
   H+ + Butyryl-ACP + Malonyl-acyl-carrierprotein- → CO2 + 3-Oxohexanoyl-[acp] + ACP  (cytosol)
   Genes: NZ_CP042582_1_1431683_1432903 or NZ_CP042582_1_1697096_1695576 or NZ_CP042582_1_1912741_1911539 or NZ_CP042582_1_1995473_1993839 or NZ_CP042582_1_2421667_2423262 or NZ_CP042582_1_289610_288066 or NZ_CP042582_1_3019365_3018400 or NZ_CP042582_1_3287269_3285674 or NZ_CP042582_1_3325721_3324504 or NZ_CP042582_1_3498466_3497210 or NZ_CP042582_1_4995552_4996958 or NZ_CP042582_1_5306979_5308640 or NZ_CP042582_1_5761636_5760167

8. (3R)-3-Hydroxyhexanoyl-[acyl-carrier-protein]:NADP+ oxidoreductase (rxn05337_c0), EC 2.3.1.86
   NADP + D-3-Hydroxyhexanoyl-[acp] ⇌ H+ + NADPH + 3-Oxohexanoyl-[acp]  (cytosol)
   Genes: NZ_CP042582_1_1697096_1695576 or NZ_CP042582_1_1995473_1993839 or NZ_CP042582_1_2421667_2423262 or NZ_CP042582_1_289610_288066 or NZ_CP042582_1_3287269_3285674 or NZ_CP042582_1_3499693_3498959 or NZ_CP042582_1_4995552_4996958 or NZ_CP042582_1_5306979_5308640 or NZ_CP042582_1_5761636_5760167

9. 3-hydroxyacyl-[acyl-carrier-protein] dehydratase (n-C4:0) (rxn07981_c0), EC 4.2.1.59, 4.2.1.58, 4.2.1.60, 4.2.1.61
   (R)-3-Hydroxyacyl-[acyl-carrier protein] ⇌ H2O + But-2-enoyl-[acyl-carrier protein]  (cytosol)

10. (3R)-3-Hydroxybutanoyl-[acyl-carrier-protein] hydro-lyase (rxn05330_c0), EC 2.3.1.86
   D-3-Hydroxyhexanoyl-[acp] ⇌ H2O + (2E)-Hexenoyl-[acp]  (cytosol)
   Genes: NZ_CP042582_1_1697096_1695576 or NZ_CP042582_1_1995473_1993839 or NZ_CP042582_1_2421667_2423262 or NZ_CP042582_1_289610_288066 or NZ_CP042582_1_3287269_3285674 or NZ_CP042582_1_4995552_4996958 or NZ_CP042582_1_5306979_5308640 or NZ_CP042582_1_5761636_5760167

11. Hexanoyl-[acyl-carrier protein]:malonyl-CoA C-acyltransferase(decarboxylating, oxoacyl- and enoyl-reducing) (rxn05326_c0), EC 2.3.1.86
   H+ + NADH + (2E)-Hexenoyl-[acp] → NAD + Hexanoyl-ACP  (cytosol)
   Genes: NZ_CP042582_1_1697096_1695576 or NZ_CP042582_1_1995473_1993839 or NZ_CP042582_1_2421667_2423262 or NZ_CP042582_1_289610_288066 or NZ_CP042582_1_3287269_3285674 or NZ_CP042582_1_4193535_4194311 or NZ_CP042582_1_4995552_4996958 or NZ_CP042582_1_5306979_5308640 or NZ_CP042582_1_5761636_5760167 or NZ_CP042582_1_972884_972138

12. hexanoyl-[acyl-carrier protein]:malonyl-[acyl-carrier-protein] C-acyltransferase (decarboxylating) (rxn05350_c0), EC 2.3.1.179, 2.3.1.41
   H+ + Hexanoyl-ACP + Malonyl-acyl-carrierprotein- → CO2 + 3-oxooctanoyl-acp + ACP  (cytosol)
   Genes: NZ_CP042582_1_1431683_1432903 or NZ_CP042582_1_1697096_1695576 or NZ_CP042582_1_1912741_1911539 or NZ_CP042582_1_1995473_1993839 or NZ_CP042582_1_2421667_2423262 or NZ_CP042582_1_289610_288066 or NZ_CP042582_1_3019365_3018400 or NZ_CP042582_1_3287269_3285674 or NZ_CP042582_1_3325721_3324504 or NZ_CP042582_1_3498466_3497210 or NZ_CP042582_1_4995552_4996958 or NZ_CP042582_1_5306979_5308640 or NZ_CP042582_1_5761636_5760167

13. (3R)-3-Hydroxyoctanoyl-[acyl-carrier-protein]:NADP+ oxidoreductase (rxn05341_c0), EC 2.3.1.86
   NADP + (R)-3-Hydroxyoctanoyl-[acyl-carrier protein] ⇌ H+ + NADPH + 3-oxooctanoyl-acp  (cytosol)
   Genes: NZ_CP042582_1_1697096_1695576 or NZ_CP042582_1_1995473_1993839 or NZ_CP042582_1_2421667_2423262 or NZ_CP042582_1_289610_288066 or NZ_CP042582_1_3287269_3285674 or NZ_CP042582_1_3499693_3498959 or NZ_CP042582_1_4995552_4996958 or NZ_CP042582_1_5306979_5308640 or NZ_CP042582_1_5761636_5760167

14. (3R)-3-Hydroxypalmitoyl-[acyl-carrier-protein] hydro-lyase (rxn05332_c0), EC 2.3.1.86
   R-3-hydroxypalmitoyl-acyl-carrierprotein- ⇌ H2O + (2E)-Hexadecenoyl-[acp]  (cytosol)
   Genes: NZ_CP042582_1_1697096_1695576 or NZ_CP042582_1_1995473_1993839 or NZ_CP042582_1_2421667_2423262 or NZ_CP042582_1_289610_288066 or NZ_CP042582_1_3287269_3285674 or NZ_CP042582_1_4995552_4996958 or NZ_CP042582_1_5306979_5308640 or NZ_CP042582_1_5761636_5760167

15. Hexadecanoyl-[acyl-carrier protein]:malonyl-CoA C-acyltransferase(decarboxylating, oxoacyl- and enoyl-reducing) (rxn05328_c0), EC 2.3.1.86
   H+ + NADH + (2E)-Hexadecenoyl-[acp] → NAD + hexadecanoyl-acp  (cytosol)
   Genes: NZ_CP042582_1_1697096_1695576 or NZ_CP042582_1_1995473_1993839 or NZ_CP042582_1_2421667_2423262 or NZ_CP042582_1_289610_288066 or NZ_CP042582_1_3287269_3285674 or NZ_CP042582_1_4193535_4194311 or NZ_CP042582_1_4995552_4996958 or NZ_CP042582_1_5306979_5308640 or NZ_CP042582_1_5761636_5760167 or NZ_CP042582_1_972884_972138

16. trans hexadecenoyl-[acp] reductase (rxn08392_c0), EC 1.3.1.9
   H+ + NADH + (2E)-Hexadecenoyl-[acp] → NAD + Palmitoyl-ACP  (cytosol)
   Genes: NZ_CP042582_1_4193535_4194311 or NZ_CP042582_1_972884_972138

17. 3-oxoacyl-[acyl-carrier-protein] synthase (n-C18:0) (rxn08001_c0), EC 2.3.1.179, 2.3.1.41
   H+ + Malonyl-acyl-carrierprotein- + Palmitoyl-ACP → CO2 + ACP + 3-Oxooctadecanoyl-[acyl-carrier protein]  (cytosol)
   Genes: NZ_CP042582_1_1431683_1432903 or NZ_CP042582_1_1912741_1911539 or NZ_CP042582_1_3325721_3324504 or NZ_CP042582_1_3498466_3497210

18. 3-oxoacyl-[acyl-carrier-protein] reductase (n-C18:0) (rxn07992_c0), EC 1.1.1.100
   H+ + NADPH + 3-Oxooctadecanoyl-[acyl-carrier protein] ⇌ NADP + R-3-Hydroxyoctadecanoyl-acyl-carrierprotein-  (cytosol)
   Genes: NZ_CP042582_1_3499693_3498959

19. 3-hydroxyacyl-[acyl-carrier-protein] dehydratase (n-C18:0) (rxn07979_c0), EC 4.2.1.59, 4.2.1.58, 4.2.1.60, 4.2.1.61
   R-3-Hydroxyoctadecanoyl-acyl-carrierprotein- → H2O + trans-octadec-2-enoyl-[acyl-carrier protein]  (cytosol)

20. (3R)-3-Hydroxybutanoyl-[acyl-carrier-protein] hydro-lyase (rxn05334_c0), EC 2.3.1.86
   (R)-3-Hydroxyoctanoyl-[acyl-carrier protein] → H2O + (2E)-Octenoyl-[acp]  (cytosol)
   Genes: NZ_CP042582_1_1697096_1695576 or NZ_CP042582_1_1995473_1993839 or NZ_CP042582_1_2421667_2423262 or NZ_CP042582_1_289610_288066 or NZ_CP042582_1_3287269_3285674 or NZ_CP042582_1_4995552_4996958 or NZ_CP042582_1_5306979_5308640 or NZ_CP042582_1_5761636_5760167

21. Octanoyl-[acyl-carrier protein]:malonyl-CoA C-acyltransferase(decarboxylating, oxoacyl- and enoyl-reducing) (rxn05325_c0), EC 2.3.1.86
   H+ + NADH + (2E)-Octenoyl-[acp] → NAD + Octanoyl-ACP  (cytosol)
   Genes: NZ_CP042582_1_1697096_1695576 or NZ_CP042582_1_1995473_1993839 or NZ_CP042582_1_2421667_2423262 or NZ_CP042582_1_289610_288066 or NZ_CP042582_1_3287269_3285674 or NZ_CP042582_1_4193535_4194311 or NZ_CP042582_1_4995552_4996958 or NZ_CP042582_1_5306979_5308640 or NZ_CP042582_1_5761636_5760167 or NZ_CP042582_1_972884_972138

22. Octanoyl-[acyl-carrier protein]:malonyl-[acyl-carrier-protein] C-acyltransferase (decarboxylating) (rxn05343_c0), EC 2.3.1.179, 2.3.1.41
   H+ + Octanoyl-ACP + Malonyl-acyl-carrierprotein- → CO2 + 3-oxodecanoyl-acp + ACP  (cytosol)
   Genes: NZ_CP042582_1_1431683_1432903 or NZ_CP042582_1_1697096_1695576 or NZ_CP042582_1_1912741_1911539 or NZ_CP042582_1_1995473_1993839 or NZ_CP042582_1_2421667_2423262 or NZ_CP042582_1_289610_288066 or NZ_CP042582_1_3019365_3018400 or NZ_CP042582_1_3287269_3285674 or NZ_CP042582_1_3325721_3324504 or NZ_CP042582_1_3498466_3497210 or NZ_CP042582_1_4995552_4996958 or NZ_CP042582_1_5306979_5308640 or NZ_CP042582_1_5761636_5760167

23. (3R)-3-Hydroxydecanoyl-[acyl-carrier-protein]:NADP+ oxidoreductase (rxn05338_c0), EC 2.3.1.86
   H+ + NADPH + 3-oxodecanoyl-acp → NADP + (R)-3-Hydroxydecanoyl-[acyl-carrier protein]  (cytosol)
   Genes: NZ_CP042582_1_1697096_1695576 or NZ_CP042582_1_1995473_1993839 or NZ_CP042582_1_2421667_2423262 or NZ_CP042582_1_289610_288066 or NZ_CP042582_1_3287269_3285674 or NZ_CP042582_1_3499693_3498959 or NZ_CP042582_1_4995552_4996958 or NZ_CP042582_1_5306979_5308640 or NZ_CP042582_1_5761636_5760167

24. (3R)-3-Hydroxybutanoyl-[acyl-carrier-protein] hydro-lyase (rxn05333_c0), EC 2.3.1.86
   (R)-3-Hydroxydecanoyl-[acyl-carrier protein] ⇌ H2O + (2E)-Decenoyl-[acp]  (cytosol)
   Genes: NZ_CP042582_1_1697096_1695576 or NZ_CP042582_1_1995473_1993839 or NZ_CP042582_1_2421667_2423262 or NZ_CP042582_1_289610_288066 or NZ_CP042582_1_3287269_3285674 or NZ_CP042582_1_4995552_4996958 or NZ_CP042582_1_5306979_5308640 or NZ_CP042582_1_5761636_5760167

25. Decanoyl-[acyl-carrier protein]:malonyl-CoA C-acyltransferase(decarboxylating, oxoacyl- and enoyl-reducing) (rxn05327_c0), EC 2.3.1.86
   H+ + NADH + (2E)-Decenoyl-[acp] → NAD + Decanoyl-ACP  (cytosol)
   Genes: NZ_CP042582_1_1697096_1695576 or NZ_CP042582_1_1995473_1993839 or NZ_CP042582_1_2421667_2423262 or NZ_CP042582_1_289610_288066 or NZ_CP042582_1_3287269_3285674 or NZ_CP042582_1_4193535_4194311 or NZ_CP042582_1_4995552_4996958 or NZ_CP042582_1_5306979_5308640 or NZ_CP042582_1_5761636_5760167 or NZ_CP042582_1_972884_972138

26. Decanoyl-[acyl-carrier protein]:malonyl-[acyl-carrier-protein] C-acyltransferase (decarboxylating) (rxn05348_c0), EC 2.3.1.179, 2.3.1.41
   H+ + Decanoyl-ACP + Malonyl-acyl-carrierprotein- → CO2 + 3-oxododecanoyl-acp + ACP  (cytosol)
   Genes: NZ_CP042582_1_1431683_1432903 or NZ_CP042582_1_1697096_1695576 or NZ_CP042582_1_1912741_1911539 or NZ_CP042582_1_1995473_1993839 or NZ_CP042582_1_2421667_2423262 or NZ_CP042582_1_289610_288066 or NZ_CP042582_1_3019365_3018400 or NZ_CP042582_1_3287269_3285674 or NZ_CP042582_1_3325721_3324504 or NZ_CP042582_1_3498466_3497210 or NZ_CP042582_1_4995552_4996958 or NZ_CP042582_1_5306979_5308640 or NZ_CP042582_1_5761636_5760167

27. (3R)-3-Hydroxydodecanoyl-[acyl-carrier-protein]:NADP+ oxidoreductase (rxn05340_c0), EC 2.3.1.86
   NADP + D-3-Hydroxydodecanoyl-[acp] ⇌ H+ + NADPH + 3-oxododecanoyl-acp  (cytosol)
   Genes: NZ_CP042582_1_1697096_1695576 or NZ_CP042582_1_1995473_1993839 or NZ_CP042582_1_2421667_2423262 or NZ_CP042582_1_289610_288066 or NZ_CP042582_1_3287269_3285674 or NZ_CP042582_1_3499693_3498959 or NZ_CP042582_1_4995552_4996958 or NZ_CP042582_1_5306979_5308640 or NZ_CP042582_1_5761636_5760167

28. (3R)-3-Hydroxypalmitoyl-[acyl-carrier-protein] hydro-lyase (rxn05335_c0), EC 2.3.1.86
   HMA ⇌ H2O + (2E)-Tetradecenoyl-[acp]  (cytosol)
   Genes: NZ_CP042582_1_1697096_1695576 or NZ_CP042582_1_1995473_1993839 or NZ_CP042582_1_2421667_2423262 or NZ_CP042582_1_289610_288066 or NZ_CP042582_1_3287269_3285674 or NZ_CP042582_1_4995552_4996958 or NZ_CP042582_1_5306979_5308640 or NZ_CP042582_1_5761636_5760167

29. Tetradecanoyl-[acyl-carrier protein]:malonyl-CoA C-acyltransferase(decarboxylating, oxoacyl- and enoyl-reducing) (rxn05323_c0), EC 2.3.1.86
   H+ + NADH + (2E)-Tetradecenoyl-[acp] → NAD + Myristoyl-ACP  (cytosol)
   Genes: NZ_CP042582_1_1697096_1695576 or NZ_CP042582_1_1995473_1993839 or NZ_CP042582_1_2421667_2423262 or NZ_CP042582_1_289610_288066 or NZ_CP042582_1_3287269_3285674 or NZ_CP042582_1_4193535_4194311 or NZ_CP042582_1_4995552_4996958 or NZ_CP042582_1_5306979_5308640 or NZ_CP042582_1_5761636_5760167 or NZ_CP042582_1_972884_972138

30. Tetradecanoyl-[acyl-carrier protein]:malonyl-[acyl-carrier-protein] C-acyltransferase (decarboxylating) (rxn05344_c0), EC 2.3.1.179, 2.3.1.41
   H+ + Myristoyl-ACP + Malonyl-acyl-carrierprotein- → CO2 + 3-oxohexadecanoyl-acp + ACP  (cytosol)
   Genes: NZ_CP042582_1_1431683_1432903 or NZ_CP042582_1_1697096_1695576 or NZ_CP042582_1_1912741_1911539 or NZ_CP042582_1_1995473_1993839 or NZ_CP042582_1_2421667_2423262 or NZ_CP042582_1_289610_288066 or NZ_CP042582_1_3019365_3018400 or NZ_CP042582_1_3287269_3285674 or NZ_CP042582_1_3325721_3324504 or NZ_CP042582_1_3498466_3497210 or NZ_CP042582_1_4995552_4996958 or NZ_CP042582_1_5306979_5308640 or NZ_CP042582_1_5761636_5760167

31. (3R)-3-Hydroxypalmitoyl-[acyl-carrier-protein]:NADP+ oxidoreductase (rxn05336_c0), EC 2.3.1.86
   NADP + R-3-hydroxypalmitoyl-acyl-carrierprotein- ⇌ H+ + NADPH + 3-oxohexadecanoyl-acp  (cytosol)
   Genes: NZ_CP042582_1_1697096_1695576 or NZ_CP042582_1_1995473_1993839 or NZ_CP042582_1_2421667_2423262 or NZ_CP042582_1_289610_288066 or NZ_CP042582_1_3287269_3285674 or NZ_CP042582_1_3499693_3498959 or NZ_CP042582_1_4995552_4996958 or NZ_CP042582_1_5306979_5308640 or NZ_CP042582_1_5761636_5760167

32. (3R)-3-Hydroxybutanoyl-[acyl-carrier protein]:NADP+ oxidoreductase (rxn05339_c0), EC 2.3.1.86
   NADP + (R)-3-Hydroxybutanoyl-[acyl-carrier protein] ⇌ H+ + NADPH + Acetoacetyl-ACP  (cytosol)
   Genes: NZ_CP042582_1_1697096_1695576 or NZ_CP042582_1_1995473_1993839 or NZ_CP042582_1_2421667_2423262 or NZ_CP042582_1_289610_288066 or NZ_CP042582_1_3287269_3285674 or NZ_CP042582_1_3499693_3498959 or NZ_CP042582_1_4995552_4996958 or NZ_CP042582_1_5306979_5308640 or NZ_CP042582_1_5761636_5760167

33. acyl-[acyl-carrier-protein]:NAD+ oxidoreductase (rxn05994_c0), EC 1.3.1.9
   H+ + NADH + trans-2,3-Dehydroacyl-[acyl-carrier protein] → NAD + Acyl-[acyl-carrier protein]  (cytosol)
   Genes: NZ_CP042582_1_4193535_4194311 or NZ_CP042582_1_972884_972138

34. (3R)-3-Hydroxypalmitoyl-[acyl-carrier protein] hydro-lyase (rxn06698_c0), EC 4.2.1.59, 4.2.1.58, 4.2.1.60, 4.2.1.61
   R-3-hydroxypalmitoyl-acyl-carrierprotein- ⇌ H2O + 2-Hexadecenoyl-[acyl-carrier protein]  (cytosol)

35. rxn07579 (rxn07579_c0), EC 1.3.1.9
   H+ + NADH + (2E)-Octadecenoyl-[acp] → NAD + Stearoyl-[acyl-carrier protein]  (cytosol)
   Genes: NZ_CP042582_1_4193535_4194311 or NZ_CP042582_1_972884_972138

36. 3-oxoacyl-[acyl-carrier-protein] synthase (n-C12:1) (rxn07997_c0), EC 2.3.1.179, 2.3.1.41
   H+ + Malonyl-acyl-carrierprotein- + cis-dec-3-enoyl-[acyl-carrier protein] → CO2 + ACP + 3-oxo-cis-dodec-5-enoyl-[acyl-carrier protein]  (cytosol)
   Genes: NZ_CP042582_1_1431683_1432903 or NZ_CP042582_1_1912741_1911539 or NZ_CP042582_1_3325721_3324504 or NZ_CP042582_1_3498466_3497210

37. 3-oxoacyl-[acyl-carrier-protein] reductase (n-C12:1) (rxn07987_c0), EC 1.1.1.100
   H+ + NADPH + 3-oxo-cis-dodec-5-enoyl-[acyl-carrier protein] ⇌ NADP + (R)-3-hydroxy-cis-dodec-5-enoyl-[acyl-carrier protein]  (cytosol)
   Genes: NZ_CP042582_1_3499693_3498959

38. 3-hydroxyacyl-[acyl-carrier-protein] dehydratase (n-C12:1) (rxn07976_c0), EC 4.2.1.59, 4.2.1.58, 4.2.1.60, 4.2.1.61
   (R)-3-hydroxy-cis-dodec-5-enoyl-[acyl-carrier protein] → H2O + trans-3-cis-5-dodecenoyl-[acyl-carrier protein]  (cytosol)

39. enoyl-[acyl-carrier-protein] reductase (NADH) (n-C12:1) (rxn08386_c0), EC 1.3.1.9
   H+ + NADH + trans-3-cis-5-dodecenoyl-[acyl-carrier protein] ⇌ NAD + cis-dodec-5-enoyl-[acyl-carrier protein]  (cytosol)
   Genes: NZ_CP042582_1_4193535_4194311 or NZ_CP042582_1_972884_972138

40. 3-oxoacyl-[acyl-carrier-protein] synthase (n-C14:1) (rxn07998_c0), EC 2.3.1.179, 2.3.1.41
   H+ + Malonyl-acyl-carrierprotein- + cis-dodec-5-enoyl-[acyl-carrier protein] → CO2 + ACP + 3-oxo-cis-myristol-7-eoyl-[acyl-carrier protein]  (cytosol)
   Genes: NZ_CP042582_1_1431683_1432903 or NZ_CP042582_1_1912741_1911539 or NZ_CP042582_1_3325721_3324504 or NZ_CP042582_1_3498466_3497210

41. 3-oxoacyl-[acyl-carrier-protein] reductase (n-C14:1) (rxn07989_c0), EC 1.1.1.100
   H+ + NADPH + 3-oxo-cis-myristol-7-eoyl-[acyl-carrier protein] ⇌ NADP + (R)-3-hydroxy-cis-myristol-7-eoyl-[acyl-carrier protein]  (cytosol)
   Genes: NZ_CP042582_1_3499693_3498959

42. 3-hydroxyacyl-[acyl-carrier-protein] dehydratase (n-C14:1) (rxn07977_c0), EC 4.2.1.59, 4.2.1.58, 4.2.1.60, 4.2.1.61
   (R)-3-hydroxy-cis-myristol-7-eoyl-[acyl-carrier protein] → H2O + trans-3-cis-7-myristoleoyl-[acyl-carrier protein]  (cytosol)

43. enoyl-[acyl-carrier-protein] reductase (NADH) (n-C14:1) (rxn08390_c0), EC 1.3.1.9
   H+ + NADH + trans-3-cis-7-myristoleoyl-[acyl-carrier protein] ⇌ NAD + Tetradecenoyl-ACP  (cytosol)
   Genes: NZ_CP042582_1_4193535_4194311 or NZ_CP042582_1_972884_972138

44. 3-oxoacyl-[acyl-carrier-protein] synthase (n-C16:1) (rxn08000_c0), EC 2.3.1.179, 2.3.1.41
   H+ + Malonyl-acyl-carrierprotein- + Tetradecenoyl-ACP → CO2 + ACP + 3-oxo-cis-palm-9-eoyl-[acyl-carrier protein]  (cytosol)
   Genes: NZ_CP042582_1_1431683_1432903 or NZ_CP042582_1_1912741_1911539 or NZ_CP042582_1_3325721_3324504 or NZ_CP042582_1_3498466_3497210

45. 3-oxoacyl-[acyl-carrier-protein] reductase (n-C16:1) (rxn07991_c0), EC 1.1.1.100
   H+ + NADPH + 3-oxo-cis-palm-9-eoyl-[acyl-carrier protein] ⇌ NADP + (R)-3-hydroxy-cis-palm-9-eoyl-[acyl-carrier protein]  (cytosol)
   Genes: NZ_CP042582_1_3499693_3498959

46. 3-hydroxyacyl-[acyl-carrier-protein] dehydratase (n-C16:1) (rxn07978_c0), EC 4.2.1.59, 4.2.1.58, 4.2.1.60, 4.2.1.61
   (R)-3-hydroxy-cis-palm-9-eoyl-[acyl-carrier protein] → H2O + trans-3-cis-9-palmitoleoyl-[acyl-carrier protein]  (cytosol)

47. enoyl-[acyl-carrier-protein] reductase (NADH) (n-C16:1) (rxn08394_c0), EC 1.3.1.9
   H+ + NADH + trans-3-cis-9-palmitoleoyl-[acyl-carrier protein] ⇌ NAD + Hexadecenoyl-ACP  (cytosol)
   Genes: NZ_CP042582_1_4193535_4194311 or NZ_CP042582_1_972884_972138

48. 3-oxoacyl-[acyl-carrier-protein] synthase (n-C18:1) (rxn08002_c0), EC 2.3.1.179, 2.3.1.41
   H+ + Malonyl-acyl-carrierprotein- + Hexadecenoyl-ACP → CO2 + ACP + 3-oxo-cis-vacc-11-enoyl-[acyl-carrier protein]  (cytosol)
   Genes: NZ_CP042582_1_1431683_1432903 or NZ_CP042582_1_1912741_1911539 or NZ_CP042582_1_3325721_3324504 or NZ_CP042582_1_3498466_3497210

49. 3-oxoacyl-[acyl-carrier-protein] reductase (n-C18:1) (rxn07993_c0), EC 1.1.1.100
   H+ + NADPH + 3-oxo-cis-vacc-11-enoyl-[acyl-carrier protein] ⇌ NADP + (R)-3-hydroxy-cis-vacc-11-enoyl-[acyl-carrier protein]  (cytosol)
   Genes: NZ_CP042582_1_3499693_3498959

50. 3-hydroxyacyl-[acyl-carrier-protein] dehydratase (n-C18:1) (rxn07980_c0), EC 4.2.1.59, 4.2.1.58, 4.2.1.60, 4.2.1.61
   (R)-3-hydroxy-cis-vacc-11-enoyl-[acyl-carrier protein] → H2O + trans-3-cis-11-vacceoyl-[acyl-carrier protein]  (cytosol)

51. enoyl-[acyl-carrier-protein] reductase (NADH) (n-C18:1) (rxn08398_c0), EC 1.3.1.9
   H+ + NADH + trans-3-cis-11-vacceoyl-[acyl-carrier protein] ⇌ NAD + Octadecenoyl-ACP  (cytosol)
   Genes: NZ_CP042582_1_4193535_4194311 or NZ_CP042582_1_972884_972138

52. b-ketoacyl synthetase (Iso-C14:0) (rxn13667_c0), EC 2.3.1.179, 2.3.1.41
   12 H+ + 8 NADPH + 4 Malonyl-acyl-carrierprotein- + Iso-C6:0 ACP → 4 H2O + 4 CO2 + 8 NADP + 4 ACP + Iso-C14:0 ACP  (cytosol)
   Genes: NZ_CP042582_1_1431683_1432903 or NZ_CP042582_1_1912741_1911539 or NZ_CP042582_1_3325721_3324504 or NZ_CP042582_1_3498466_3497210

53. b-ketoacyl synthetase (Iso-C15:0) (rxn13668_c0), EC 2.3.1.179, 2.3.1.41
   12 H+ + 8 NADPH + 4 Malonyl-acyl-carrierprotein- + Iso-C7:0 ACP → 4 H2O + 4 CO2 + 8 NADP + 4 ACP + iso-C15:0 ACP  (cytosol)
   Genes: NZ_CP042582_1_1431683_1432903 or NZ_CP042582_1_1912741_1911539 or NZ_CP042582_1_3325721_3324504 or NZ_CP042582_1_3498466_3497210

54. b-ketoacyl synthetase (C15:0) (rxn13669_c0), EC 2.3.1.179, 2.3.1.41
   15 H+ + 10 NADPH + 5 Malonyl-acyl-carrierprotein- + Fatty Acid (n-C5:0 ACP) → 5 H2O + 5 CO2 + 10 NADP + 5 ACP + pentadecanoyl-ACP (n-C15:0ACP)  (cytosol)
   Genes: NZ_CP042582_1_1431683_1432903 or NZ_CP042582_1_1912741_1911539 or NZ_CP042582_1_3325721_3324504 or NZ_CP042582_1_3498466_3497210

55. b-ketoacyl synthetase (Iso-C16:0) (rxn13671_c0), EC 2.3.1.179, 2.3.1.41
   15 H+ + 10 NADPH + 5 Malonyl-acyl-carrierprotein- + Iso-C6:0 ACP → 5 H2O + 5 CO2 + 10 NADP + 5 ACP + Iso-C16:0 ACP  (cytosol)
   Genes: NZ_CP042582_1_1431683_1432903 or NZ_CP042582_1_1912741_1911539 or NZ_CP042582_1_3325721_3324504 or NZ_CP042582_1_3498466_3497210

56. b-ketoacyl synthetase (C17:0) (rxn13673_c0), EC 2.3.1.179, 2.3.1.41
   18 H+ + 12 NADPH + 6 Malonyl-acyl-carrierprotein- + Fatty Acid (n-C5:0 ACP) → 6 H2O + 6 CO2 + 12 NADP + 6 ACP + heptadecanoyl-ACP (n-C17:0ACP)  (cytosol)
   Genes: NZ_CP042582_1_1431683_1432903 or NZ_CP042582_1_1912741_1911539 or NZ_CP042582_1_3325721_3324504 or NZ_CP042582_1_3498466_3497210

57. MALONYL-ACPDECARBOX-RXN (rxn27984_c0), EC 2.3.1.179, 2.3.1.41
   H+ + Malonyl-acyl-carrierprotein- → CO2 + Acetyl-ACP  (cytosol)
   Genes: NZ_CP042582_1_1431683_1432903 or NZ_CP042582_1_1912741_1911539 or NZ_CP042582_1_3325721_3324504 or NZ_CP042582_1_3498466_3497210

58. Acyl-[acyl-carrier-protein]:malonyl-[acyl-carrier-protein] C-acyltransferase (decarboxylating) (rxn05347_c0), EC 2.3.1.179, 2.3.1.41
   H+ + Malonyl-acyl-carrierprotein- + Acetyl-ACP → CO2 + Acetoacetyl-ACP + ACP  (cytosol)
   Genes: NZ_CP042582_1_1431683_1432903 or NZ_CP042582_1_1697096_1695576 or NZ_CP042582_1_1912741_1911539 or NZ_CP042582_1_1995473_1993839 or NZ_CP042582_1_2421667_2423262 or NZ_CP042582_1_289610_288066 or NZ_CP042582_1_3019365_3018400 or NZ_CP042582_1_3287269_3285674 or NZ_CP042582_1_3325721_3324504 or NZ_CP042582_1_3498466_3497210 or NZ_CP042582_1_4995552_4996958 or NZ_CP042582_1_5306979_5308640 or NZ_CP042582_1_5761636_5760167